Clusters of the STRING functional association network
Organism: Candida albicans SC5314
Each line gives the genes, then the name.

TLO11, GIT2, GIT4, CaO19.6678, CaO19.6681, CaO19.1124 -> Mixed, incl. Acetate kinase EutQ, and Phytanoyl-CoA dioxygenase-like
CaO19.894, CaO19.6718, DCR1, AGO1, CaO19.3125, CaO19.7328 -> Translin family, and Ribonuclease III activity
CaO19.2430, CAALFM_C107530WA, LTP1, FAD1, PDC2, PHO8, CaO19.1539, THI20, CaO19.1725, DTD2, CaO19.5880, CaO19.6732, CaO19.2691, CaO19.1110, MNN45, PHO112, FCY24, CaO19.7330, CaO19.1427, PHO113, CaO19.4373, THI13, PGA18, CaO19.281, CaO19.284, CaO19.279, THI6, CaO19.280, THI4, CaO19.5884, CaO19.4736 -> Mixed, incl. Thiamine metabolism, and D-Tyr-tRNA(Tyr) deacylase
LTP1, FAD1, PDC2, PHO8, THI20, CaO19.1110, PHO112, PHO113, CaO19.4373, THI13, THI6, THI4, CaO19.4736 -> Thiamine metabolism, and Phosphoadenosine phosphosulphate reductase
PHO8, CaO19.1110, PHO112, PHO113, CaO19.4736 -> Alkaline phosphatase, and Histidine acid phosphatase active site
PDC2, THI20, THI13, THI6, THI4 -> Thiamine biosynthetic process
CaO19.2430, CAALFM_C107530WA, CaO19.1539, CaO19.1725, DTD2, CaO19.5880, CaO19.2691, MNN45, PGA18, CaO19.281, CaO19.284, CaO19.279, CaO19.280, CaO19.5884 -> Mixed, incl. D-Tyr-tRNA(Tyr) deacylase, and Response to pheromone
DTD2, CaO19.281, CaO19.284, CaO19.279, CaO19.280 -> D-Tyr-tRNA(Tyr) deacylase, and Protein phosphatase inhibitor activity
CaO19.2430, CaO19.1539, CaO19.1725, CaO19.2691, MNN45 -> Oxygen carrier activity, and Response to pheromone
HAP2, CTR2, CRP1, FTH1, HAP43, FTR1, FTR2, HAP42, CaO19.1639, FRP1, HAP3, SOD1, CaO19.1438, HAP41, CFL2, HAP5, CFL5, CFL4, FET34, FET3, FET31, FET99, FTH2, CaO19.2394, ATX1, CTR1, FRE10, CaO19.6698, CCC1, RBT5, PGA7, SEF1, CCS1, AFT2, FRE9, SIT1, MRS4, CFL1, FET33, HAP31, SMF3, MAC1, CCC2, CaO19.6509, CUP2, CaO19.5890, SFU1 -> Iron ion homeostasis, and Heavy-metal-associated domain
HAP2, CTR2, CRP1, FTH1, HAP43, FTR1, FTR2, HAP42, FRP1, HAP3, SOD1, HAP41, CFL2, HAP5, FET34, FET3, FET31, FET99, FTH2, ATX1, CTR1, FRE10, CaO19.6698, CCC1, RBT5, PGA7, SEF1, CCS1, AFT2, FRE9, SIT1, MRS4, CFL1, FET33, HAP31, SMF3, MAC1, CCC2, CaO19.6509, CUP2, CaO19.5890, SFU1 -> Iron ion homeostasis, and Heavy-metal-associated domain
CTR2, CRP1, FTH1, FTR1, FTR2, FRP1, SOD1, CFL2, FET34, FET3, FET31, FET99, FTH2, ATX1, CTR1, FRE10, CaO19.6698, CCC1, RBT5, PGA7, CCS1, AFT2, FRE9, SIT1, MRS4, CFL1, FET33, SMF3, MAC1, CCC2, CaO19.6509, CUP2 -> Iron ion transport, and Heavy-metal-associated domain
FTH1, FTR1, FTR2, FRP1, CFL2, FET34, FET3, FET31, FET99, FTH2, FRE10, CaO19.6698, CCC1, RBT5, PGA7, AFT2, FRE9, SIT1, MRS4, CFL1, FET33, SMF3, CaO19.6509 -> Iron ion transport, and Extracellular membrane protein, CFEM domain
WSC4, CAALFM_C201800WA, RHA1, CaO19.1658, CaO19.1246, CaO19.7034, CaO19.7006, CaO19.6468, CaO19.5373, CaO19.4369, CaO19.4357, CaO19.7594, DUT1, RBR3, CaO19.5051, MHF1, ZCF32 -> Mixed, incl. FANCM-MHF complex, and DNA integration
FTH1, FTR1, FTR2, FRP1, CFL2, FET34, FET3, FET31, FET99, FTH2, RBT5, PGA7, FRE9, SIT1, CFL1 -> Ferroxidase complex, and FAD-binding 8
FTH1, FTR2, FET34, FET31, FET99, FTH2 -> Ferroxidase complex
WSC4, CAALFM_C201800WA, RHA1, CaO19.6468, CaO19.5373, CaO19.4357, CaO19.7594, DUT1, RBR3, CaO19.5051, MHF1, ZCF32 -> Mixed, incl. FANCM-MHF complex, and DNA integration
FRP1, RBT5, PGA7, FRE9, SIT1 -> Extracellular membrane protein, CFEM domain, and Iron ion transmembrane transport
CaO19.6698, CCC1, AFT2, MRS4, SMF3, CaO19.6509 -> Mixed, incl. Iron ion transmembrane transporter activity, and Asparagine-tRNA ligase
CTR2, CRP1, SOD1, ATX1, CCS1, CCC2, CUP2 -> Heavy-metal-associated domain, and Ctr copper transporter
WSC4, CaO19.7594, DUT1, CaO19.5051, MHF1 -> FANCM-MHF complex, and dUMP metabolic process
HAP2, HAP43, HAP42, HAP3, HAP41, HAP5, SEF1, HAP31, CaO19.5890, SFU1 -> CCAAT-binding factor complex, and Hap4 transcription factor, heteromerisation domain
HAP2, HAP43, HAP3, HAP5, HAP31 -> CCAAT-binding factor complex
CaO19.1639, CaO19.1438, CFL5, CFL4, CaO19.2394 -> Ferric-chelate reductase (NADPH) activity, and Sulfonate dioxygenase activity
ROA1, CaO19.52, CaO19.2452, CAALFM_C107160CA, CaO19.7214, CaO19.1534, ZRC1, ZRT2, CSR1, CaO19.3769, ZRT1, CaO19.3874, CaO19.6601, PRA1, CaO19.2317, CaO19.3132, CaO19.5428 -> Mixed, incl. Zinc ion transmembrane transporter activity, and Cation efflux protein
CaO19.52, ZRC1, ZRT2, CSR1, CaO19.3769, ZRT1, CaO19.3874, PRA1, CaO19.3132, CaO19.5428 -> Zinc ion transmembrane transporter activity, and Cation efflux protein
CaO19.52, CaO19.3769, CaO19.3874, CaO19.3132, CaO19.5428 -> Cation efflux family
ROA1, CAALFM_C107160CA, CaO19.7214, CaO19.6601, CaO19.2317 -> Mixed, incl. Glycoside hydrolase, family 5, and Extrinsic component of fungal-type vacuolar membrane
POL93, CaO19.6079, CaO19.3661, CaO19.4476, IFD6, HAK1, CaO19.4749, CaO19.3600, CaO19.4690, CaO19.3376, CaO19.3378, CaO19.5290, CaO19.1430, CaO19.3475, NAG3, CaO19.7077, SYS3, CaO19.4370, CaO19.5287, FRE30, FRE7, CaO19.3486, CaO19.7306, CaO19.6608, TES15, SRO77, CaO19.751, HSP31, GAP4, CaO19.4121, IFF8, CSA2, CaO19.2846, CaO19.3782, BUL1, HGT10, ENA2, FGR15, CaO19.6586, MNN42, DUR32 -> Mixed, incl. Metal ion transport, and Aldo/keto reductase family
POL93, CaO19.6079, CaO19.3661, CaO19.4476, IFD6, HAK1, CaO19.4749, CaO19.3600, CaO19.4690, CaO19.5290, CaO19.1430, NAG3, CaO19.7077, SYS3, CaO19.4370, CaO19.5287, FRE30, FRE7, CaO19.3486, CaO19.7306, CaO19.6608, TES15, SRO77, CaO19.751, HSP31, GAP4, CaO19.4121, CaO19.2846, CaO19.3782, BUL1, HGT10, FGR15, CaO19.6586, MNN42, DUR32 -> Mostly uncharacterized, incl. Aldo/keto reductase family, and Copper ion import
POL93, CaO19.6079, CaO19.3661, CaO19.4476, IFD6, HAK1, CaO19.3600, CaO19.4690, CaO19.5290, CaO19.1430, NAG3, CaO19.7077, CaO19.4370, FRE30, FRE7, CaO19.7306, CaO19.6608, CaO19.751, HSP31, GAP4, CaO19.2846, BUL1, HGT10, FGR15, CaO19.6586, MNN42, DUR32 -> Mostly uncharacterized, incl. Aldo/keto reductase family, and Acetyltransferase (GNAT) domain
POL93, CaO19.6079, CaO19.4476, IFD6, HAK1, CaO19.4690, CaO19.5290, CaO19.1430, NAG3, CaO19.7077, FRE30, FRE7, CaO19.7306, CaO19.6608, CaO19.751, HSP31, GAP4, CaO19.2846, BUL1, FGR15, CaO19.6586, DUR32 -> Mixed, incl. Acetyltransferase (GNAT) domain, and Aldo/keto reductase family
POL93, CaO19.6079, CaO19.4476, IFD6, CaO19.4690, CaO19.5290, CaO19.1430, CaO19.7077, FRE30, FRE7, CaO19.7306, CaO19.6608, CaO19.751, GAP4, CaO19.2846, BUL1, CaO19.6586 -> Mixed, incl. Acetyltransferase (GNAT) domain, and Aldo/keto reductase family
POL93, CaO19.6079, CaO19.4476, IFD6, CaO19.5290, CaO19.1430, CaO19.7306, CaO19.6608, CaO19.751, CaO19.2846, BUL1, CaO19.6586 -> Mixed, incl. Acetyltransferase (GNAT) domain, and Aldo/keto reductase family
CaO19.1430, CaO19.751, CaO19.2846, BUL1, CaO19.6586 -> Mixed, incl. Acetyltransferase (GNAT) domain, and Bul1-like
CaO19.4749, SYS3, CaO19.5287, CaO19.3486, TES15, SRO77, CaO19.4121, CaO19.3782 -> Mixed, incl. Acyl-CoA thioesterase, and GRIP domain
CaO19.3376, CaO19.3378, CaO19.3475, IFF8, ENA2 -> Mixed, incl. Toxin activity, and P-type ATPase, subfamily IID
ZCF24, ZCF7, MUB1, ZCF26, CaO19.3813, ZCF20, FRP2, CaO19.2177, NPC2, CaO19.2059, CaO19.5952 -> Mixed, incl. Endonuclease/Exonuclease/phosphatase family, and Hexitol catabolic process
ZCF24, ZCF7, ZCF26, ZCF20, FRP2 -> Mixed, incl. Hexitol catabolic process, and Alcohol dehydrogenase activity, zinc-dependent
CaO19.4459, CaO19.4730, CaO19.4731, CaO19.2313, CaO19.4513, CaO19.276, ATF1, CTA4, CaO19.4643, CaO19.3115, CaO19.3113, CaO19.1933, FCR3, CaO19.4245, CaO19.7102, CaO19.7103, CAALFM_CR00890CA, CaO19.2607, MIM1, YHB4, ASG1, CWT1, CaO19.3215, YHB5, YHB1, CaO19.4428, CaO19.5397, CaO19.2113, SOD6, CAP4, CaO19.5943 -> Mixed, incl. Response to nitrosative stress, and Peroxin domain
